A KEGG organism pathway
Organism: Shewanella amazonensis (Prokaryotes > Bacteria > other Gammaproteobacteria > Shewanella)
Derived from the reference map by orthology, which does not show that the pathway is active here.

Reactions:
* 1-Hydroxymethylnaphthalene => 1-Naphthaldehyde. 1-Hydroxymethylnaphthalene + NAD+ <=> 1-Naphthaldehyde + NADH + H+ (R06917, EC 1.1.1.1). Catalysed by S-(hydroxymethyl)glutathione dehydrogenase / alcohol dehydrogenase: Sama_0004; acetaldehyde dehydrogenase / alcohol dehydrogenase: Sama_1693; alcohol dehydrogenase: Sama_2455.
* (2-Naphthyl)methanol => 2-Naphthaldehyde. (2-Naphthyl)methanol + NAD+ <=> 2-Naphthaldehyde + NADH + H+ (R06927, EC 1.1.1.1). Catalysed by S-(hydroxymethyl)glutathione dehydrogenase / alcohol dehydrogenase: Sama_0004; acetaldehyde dehydrogenase / alcohol dehydrogenase: Sama_1693; alcohol dehydrogenase: Sama_2455.

This pathway is Naphthalene degradation - Shewanella amazonensis.
KEGG pathway saz00626
Class: Metabolism > Xenobiotics biodegradation and metabolism
